Neuroactive ligand-receptor interaction - Falco cherrug (Saker falcon)
KEGG pathway fch04080
Organism: Falco cherrug (Saker falcon) (Eukaryotes > Animals > Birds > Falconiformes)
Derived from the reference map by orthology, which does not show that the pathway is active here.
Class: Environmental Information Processing > Signaling molecules and interaction

[Interactions and regulation (reference wiring, genes placed by orthology)]
* Acetylcholine activates CHRM2 group (CHRM2, CHRM3, CHRM4, CHRM5).
* L-Adrenaline/L-Noradrenaline activates ADRA1A group (ADRA1A, ADRA1B, ADRA1D, ADRA2A, ADRA2B, ADRA2C, ADRB1, ADRB2, ADRB3, 102054211 [ADRA2C]).
* Dopamine activates DRD1 group (DRD1, DRD2, DRD3, DRD4, DRD5, 102053345 [DRD5], 102054539 [DRD5]).
* POMC activates MC2R group (MC2R, MC3R, MC4R, MC5R, 102048278 [MC5R]).
* F2 group (F2, PLG, GZMA, 102054848 [PRSS1_2_3], 102055855 [PRSS1_2_3], 102056283 [PLG], 102052223 [CTSG]) activates F2R group (F2R, F2RL1, F2RL2, F2RL3).
* UTS2/UTS2B activates 102051447 [UTS2R]/102051780 [UTS2R]/102052742 [UTS2R].
* 102050034 [AVP] activates AVPR1B/102058742 [AVPR2].
* Anandamide/2-Arachidonoylglycerol activates CNR1/CNR2.
* 2-Acetyl-1-alkyl-sn-glycero-3-phosphocholine activates PTAFR.
* CALCB group (CALCB, ADM, ADM2, IAPP) activates CALCR/CALCRL.
* CRH/UCN3 activates CRHR1/CRHR2.
* Calcitonin activates CALCR/CALCRL.
* LYPD6/LYPD6B activates CHRNA1 group (CHRNA1, CHRNA2, CHRNA3, CHRNA4, CHRNA5, CHRNA6, CHRNA7, CHRNA9, CHRNA10, CHRNB3, CHRNB4, CHRND, CHRNG, 102054706 [CHRNA7]).
* N-Acetylaspartylglutamate activates GRIN1 group (GRIN1, GRIN2A, GRIN2B, GRIN2C, GRIN3A, GRIN3B, 102049686 [GRIN2D]).
* 4-Aminobutanoate activates GABRA5 group (GABRA5, GABRA4, GABRA2, GABRA3, GABRA6, GABRA1, GABRB3, GABRB2, GABRB1, GABRD, GABRE, GABRG3, GABRG1, GABRG2, GABRP, GABRR2, GABRR1, GABRR3, GABRQ, 102053854 [GABRP]).
* Acetylcholine activates CHRNA1 group.
* Serotonin activates HTR1B group (HTR1B, HTR1E, HTR1D, HTR1A, HTR1F, HTR2C, HTR2A, HTR2B, HTR4, HTR5A, HTR6, HTR7, 102050886 [HTR5], 102049226 [HTR7]).
* Histamine activates HRH1 group (HRH1, HRH2, HRH3, 102049671 [HRH2], 102059670 [HRH3], 102059838 [HRH3], 102053774 [HRH3]).
* Tyramine/Tryptamine/Octopamine activates TAAR2/TAAR1.
* MLN activates MLNR.
* NMU activates NMUR1/NMUR2.
* NPVF activates NPFFR1/NPFFR2.
* PRLH activates PRLHR/102056147 [PRLHR]/102048485 [PRLHR].
* PMCH activates 102048745 [MCHR1].
* TRH activates TRHR/102054048 [TRHR].
* GIP activates 102046533 [GIPR].
* GCG/102047922 [GCG] activates GCGR/102049055 [GCGR].
* GCG/102047922 [GCG] activates GLP1R/GLP2R.
* ATP/UTP/ADP activates P2RX1 group (P2RX1, P2RX3, P2RX4, P2RX5, P2RX7, P2RX6).
* L-Glutamate activates GRIA1 group (GRIA1, GRIA2, GRIA3, GRIA4, GRIK1, GRIK2, GRIK3, GRIK4, GRID1, GRID2, GRIN1, GRIN2A, GRIN2B, GRIN2C, GRIN3A, GRIN3B, 102048925 [GRIK5], 102049686 [GRIN2D]).
* L-Aspartate activates GRIA1 group.
* L-Cysteate activates GRIA1 group.
* L-Homocysteic acid activates GRIA1 group.
* AGT activates AGTR1/AGTR2.
* NPY/114015922 [NPY]/102055883 [PYY] activates NPY1R group (NPY1R, NPY2R, NPY5R, GPR83, 102053239 [NPY2R], 102048623 [NPY4R], 102058042 [NPY6R], 102057137 [GPR83], 102046607 [GPR83]).
* NPS activates NPSR1.
* FSHB/CGA activates FSHR.
* CGA activates LHCGR.
* TSHB/CGA activates TSHR.
* GPHB5 activates TSHR.
* Melatonin activates GPR50/MTNR1A/MTNR1B.
* 1-Acyl-sn-glycerol 3-phosphate activates LPAR4 group (LPAR4, LPAR1, LPAR2, LPAR3, 102050804 [LPAR1]).
* PTH activates PTH1R/102057917 [PTH1R].
* ADCYAP1 activates ADCYAP1R1.
* Glycine activates GLRA1 group (GLRA1, GLRA2, GLRA3, GLRB).
* beta-Alanine activates GLRA1 group.
* Taurine activates GLRA1 group.
* N-Arachidonyldopamine activates TRPV1.
* GRP activates NMBR/GRPR/BRS3.
* KNG1 activates BDKRB1/BDKRB2.
* C3 activates C3AR1.
* Bombesin activates NMBR/GRPR/BRS3.
* NTS activates NTSR1.
* POMC group (POMC, PENK, PDYN, PNOC) activates OPRD1 group (OPRD1, OPRK1, OPRM1, OPRL1).
* QRFP activates QRFPR.
* Morphine activates OPRD1 group.
* Endomorphin-1/Endomorphin-2 activates OPRD1 group.
* Prostaglandin D2 activates PTGDR.
* Prostaglandin E2 activates PTGER2/PTGER3/PTGER4.
* Sphingosine 1-phosphate/Sphinganine 1-phosphate activates S1PR1 group (S1PR1, S1PR3, S1PR2, S1PR4).
* Leukotriene B4 activates 102049837 [LTB4R1].
* VIP activates VIPR1 group (VIPR1, VIPR2, 102059799 [VIPR1], 102051376 [VIPR1]).
* N-Oleoyldopamine activates TRPV1.
* Anandamide activates TRPV1.
* Porphyrin activates TSPO.
* Palmitoylethanolamide activates TRPV1.
* C5 activates 102047388 [C5AR1].
* CCK activates CCKAR/CCKBR.
* 102050211 [OXT] activates OXTR.
* SST/CORT activates SSTR1 group (SSTR1, SSTR2, SSTR3, SSTR4, SSTR5).
* HCRT activates HCRTR2.
* Prostaglandin F2alpha activates PTGFR.
* Thromboxane A2 activates TBXA2R.
* AGT activates MAS1.
* INSL5 activates RXFP1/RXFP3.
* L-Glutamate/L-Aspartate/L-Cysteate activates GRM2 group (GRM2, GRM3, GRM4, GRM7, GRM8, 102054087 [GRM5]).
* GH1 activates GHR.
* Cortisol activates NR3C1.
* Triiodothyronine/Thyroxine activates THRB.
* EDN1/EDN2/EDN3 activates EDNRA/EDNRB/102049302 [EDNRB].
* GAL activates GALR1 group (GALR1, GALR2, GALR3, 102055162 [GALR1]).
* SPX activates GALR1 group.
* TAC1 activates TACR1.
* TAC1 activates TACR2.
* Adenosine activates ADORA1 group (ADORA1, ADORA2A, ADORA2B, ADORA3, 102054360 [ADORA3]).
* ATP/UTP/ADP activates P2RY2 group (P2RY2, P2RY1, P2RY4, P2RY6, LPAR6, P2RY10, LPAR4, P2RY14, P2RY8, P2RY13, 102054915 [P2RY1], 106631486 [P2RY1], 102049640 [LPAR6], 102049017 [P2RY10], 102054631 [CXCR8], 102054974 [CXCR8], 102054801 [CXCR8]).
* Leukotriene C4/Leukotriene D4/Leukotriene E4 activates CYSLTR1/CYSLTR2.
* 4-Aminobutanoate activates GABBR2/GABBR1/GPR156.
* LEP activates LEPR.
* PRL/102047707 [PRL] activates PRLR.
* Progesterone activates PGRMC2.
* Progesterone activates PAQR9.
* Progesterone activates the complex of PGRMC2 + TMEM97.

[Genes]
* CHRM2 (102054742): muscarinic acetylcholine receptor M2 isoform X1 [K04130]
* CHRM3 (102048072): muscarinic acetylcholine receptor M3 [K04131]
* CHRM4 (102045917): muscarinic acetylcholine receptor M4 [K04132]
* CHRM5 (102045801): muscarinic acetylcholine receptor M5 [K04133]
* ADRA1A (102049705): alpha-1A adrenergic receptor [K04135]
* ADRA1B (102047141): alpha-1B adrenergic receptor [K04136]
* ADRA1D (102051126): alpha-1D adrenergic receptor [K04137]
* ADRA2A (102053594): alpha-2A adrenergic receptor [K04138]
* ADRA2B (114015572): alpha-2B adrenergic receptor [K04139]
* ADRA2C (102053781): LOW QUALITY PROTEIN: alpha-2C adrenergic receptor [K04140]
* 102054211: alpha-2C adrenergic receptor-like [K04140]
* ADRB1 (102052904): LOW QUALITY PROTEIN: beta-1 adrenergic receptor [K04141]
* ADRB2 (102054857): beta-2 adrenergic receptor [K04142]
* ADRB3 (106631091): LOW QUALITY PROTEIN: beta-3 adrenergic receptor [K04143]
* DRD1 (102048416): D(1A) dopamine receptor [K04144]
* DRD2 (102056546): D(2) dopamine receptor [K04145]
* DRD3 (102052693): D(3) dopamine receptor [K04146]
* DRD4 (102047285): D(4) dopamine receptor [K04147]
* 102053345: D(1) dopamine receptor-like [K05840]
* DRD5 (102049563): D(1B) dopamine receptor [K05840]
* 102054539: D(1)-like dopamine receptor [K05840]
* HRH1 (102052506): histamine H1 receptor [K04149]
* 102049671: octopamine receptor-like [K04150]
* HRH2 (102057630): histamine H2 receptor [K04150]
* 102059670: histamine H3 receptor-like isoform X1 [K04151]
* 102059838: histamine H3 receptor-like [K04151]
* 102053774: histamine H3 receptor-like [K04151]
* HRH3 (102058573): histamine H3 receptor [K04151]
* HTR1B (102047332): 5-hydroxytryptamine receptor 1B [K04153]
* HTR1E (102047501): 5-hydroxytryptamine receptor 1E [K04153]
* HTR1D (102046758): 5-hydroxytryptamine receptor 1D [K04153]
* HTR1A (102058291): 5-hydroxytryptamine receptor 1A [K04153]
* HTR1F (102058175): 5-hydroxytryptamine receptor 1F [K04153]
* HTR2C (102049402): 5-hydroxytryptamine receptor 2C [K04157]
* HTR2A (102048060): 5-hydroxytryptamine receptor 2A [K04157]
* HTR2B (102048676): 5-hydroxytryptamine receptor 2B [K04157]
* HTR4 (102050018): 5-hydroxytryptamine receptor 4 [K04160]
* 102050886: 5-hydroxytryptamine receptor 5B-like [K04161]
* HTR5A (102047587): 5-hydroxytryptamine receptor 5A [K04161]
* HTR6 (114017205): 5-hydroxytryptamine receptor 6 [K04162]
* HTR7 (102047775): 5-hydroxytryptamine receptor 7 [K04163]
* 102049226: 5-hydroxytryptamine receptor 7-like [K04163]
* TAAR2 (106631381): LOW QUALITY PROTEIN: trace amine-associated receptor 2 [K05051]
* TAAR1 (102053672): trace amine-associated receptor 1 [K05051]
* AGT (102048720): angiotensinogen [K09821]
* AGTR1 (102052791): type-1 angiotensin II receptor [K04166]
* AGTR2 (102051411): type-2 angiotensin II receptor [K04167]
* APLNR (102052966): apelin receptor [K04174]
* GRP (102060190): gastrin-releasing peptide [K05224]
* NMBR (102054216): neuromedin-B receptor [K04168]
* GRPR (102046443): gastrin-releasing peptide receptor [K04169]
* BRS3 (102059844): bombesin receptor subtype-3 [K04170]
* KNG1 (102051534): kininogen-1 isoform X1 [K03898]
* BDKRB1 (102046482): B1 bradykinin receptor [K03915]
* BDKRB2 (102046654): B2 bradykinin receptor [K03916]
* C3 (102047045): complement C3 [K03990]
* C3AR1 (102049845): C3a anaphylatoxin chemotactic receptor [K04009]
* C5 (102059706): complement C5 [K03994]
* 102047388: C5a anaphylatoxin chemotactic receptor 1 [K04010]
* CCK (102060069): cholecystokinin [K05226]
* CCKAR (102055861): cholecystokinin receptor type A [K04194]
* CCKBR (102052334): gastrin/cholecystokinin type B receptor [K04195]
* EDN1 (102058534): endothelin-1 [K16366]
* EDN2 (102059682): endothelin-2 [K16367]
* EDN3 (114017465): endothelin-3 [K05227]
* EDNRA (102058608): endothelin-1 receptor [K04197]
* EDNRB (102059789): endothelin receptor type B [K04198]
* 102049302: endothelin receptor type B-like [K04198]
* GAL (102056448): galanin peptides [K05244]
* SPX (106631722): spexin [K25694]
* 102055162: LOW QUALITY PROTEIN: galanin receptor type 1-like [K04230]
* GALR1 (102059723): galanin receptor type 1 [K04230]
* GALR2 (102051001): LOW QUALITY PROTEIN: galanin receptor type 2 [K04231]
* GALR3 (102053783): galanin receptor type 3 [K04232]
* GHSR (102050924): growth hormone secretagogue receptor type 1 [K04284]
* 102048496: LOW QUALITY PROTEIN: growth hormone secretagogue receptor type 1-like [K04284]
* POMC (102058223): pro-opiomelanocortin [K05228]
* MC2R (102047997): adrenocorticotropic hormone receptor [K04200]
* MC3R (102053545): melanocortin receptor 3 [K04201]
* MC4R (102055472): melanocortin receptor 4 [K04202]
* MC5R (102054082): melanocortin receptor 5 [K04203]
* 102048278: LOW QUALITY PROTEIN: melanocortin receptor 5-like [K04203]
* MLN (102047317): promotilin [K05265]
* MLNR (102055221): LOW QUALITY PROTEIN: motilin receptor [K05266]
* NMU (102054775): neuromedin-U isoform X1 [K05249]
* NMUR1 (102056549): neuromedin-U receptor 1 [K05052]
* NMUR2 (102049713): neuromedin-U receptor 2 [K05053]
* NPVF (102046227): pro-FMRFamide-related neuropeptide VF [K25692]
* NPFFR1 (102055064): neuropeptide FF receptor 1 [K04240]
* NPFFR2 (102050952): neuropeptide FF receptor 2 [K08375]
* NPS (102048081): neuropeptide S [K25691]
* NPSR1 (102046669): neuropeptide S receptor [K08376]
* NPY (102060161): pro-neuropeptide Y [K05232]
* 114015922: pancreatic hormone-like [K05232]
* 102055883: peptide YY [K05233]
* NPY1R (102050302): neuropeptide Y receptor type 1 [K04204]
* NPY2R (102047174): neuropeptide Y receptor type 2 [K04205]
* 102053239: neuropeptide Y receptor type 2-like [K04205]
* 102048623: neuropeptide Y receptor type 4-like [K04206]
* NPY5R (102050475): neuropeptide Y receptor type 5 [K04207]
* 102058042: neuropeptide Y receptor type 6-like [K04208]
* GPR83 (102056083): probable G-protein coupled receptor 83 [K04210]
* 102057137: probable G-protein coupled receptor 83 [K04210]
* 102046607: probable G-protein coupled receptor 83 [K04210]
* NPBWR1 (102057652): LOW QUALITY PROTEIN: neuropeptides B/W receptor type 1 [K05268]
* NPBWR2 (102055842): neuropeptides B/W receptor type 2 [K08377]
* NTS (102060164): neurotensin/neuromedin N [K05235]
* NTSR1 (102048567): neurotensin receptor type 1 [K04211]
* PENK (102056284): proenkephalin-A [K18832]
* PDYN (102053775): LOW QUALITY PROTEIN: proenkephalin-B [K15840]
* PNOC (102046845): LOW QUALITY PROTEIN: prepronociceptin [K25696]
* OPRD1 (102057843): delta-type opioid receptor [K04213]
* OPRK1 (102050121): kappa-type opioid receptor [K04214]
* OPRM1 (102059997): mu-type opioid receptor [K04215]
* OPRL1 (102055677): nociceptin receptor [K04216]
* QRFP (102059194): LOW QUALITY PROTEIN: orexigenic neuropeptide QRFP [K25693]
* QRFPR (102053503): pyroglutamylated RF-amide peptide receptor isoform X1 [K08378]
* HCRT (102050514): orexin [K05246]
* HCRTR2 (102048152): orexin receptor type 2 [K04239]
* 102050211: neurophysin 1 [K05243]
* OXTR (102057019): oxytocin receptor [K04229]
* SST (102059250): somatostatin [K05237]
* CORT (102051476): somatostatin-2 isoform X1 [K05238]
* SSTR1 (102057827): somatostatin receptor type 1 [K04217]
* SSTR2 (102054783): somatostatin receptor type 2 [K04218]
* SSTR3 (102059093): somatostatin receptor type 3 [K04219]
* SSTR4 (102059483): somatostatin receptor type 4 [K04220]
* SSTR5 (102046100): somatostatin receptor type 5 [K04221]
* TAC1 (102054363): protachykinin-1 [K05239]
* TACR1 (102054565): substance-P receptor [K04222]
* TACR2 (102057275): substance-K receptor [K04223]
* TACR3 (102048592): neuromedin-K receptor [K04224]
* UTS2 (102046479): urotensin-2 [K05248]
* UTS2B (102050647): urotensin-2B [K24267]
* 102051447: urotensin-2 receptor-like [K04241]
* 102051780: urotensin-2 receptor-like [K04241]
* 102052742: urotensin-2 receptor-like [K04241]
* 102050034: vasotocin-neurophysin VT [K05242]
* AVPR1B (102051455): vasopressin V1b receptor [K04227]
* 102058742: arg8-vasotocin receptor-like [K04228]
* F2 (102047000): prothrombin isoform X2 [K01313; EC 3.4.21.5]
* 102052223: cathepsin G-like [K01319; EC 3.4.21.20]
* GZMA (102052542): granzyme A isoform X1 [K01352; EC 3.4.21.78]
* PLG (102056450): plasminogen isoform X1 [K01315; EC 3.4.21.7]
* 102056283: plasminogen-like isoform X1 [K01315; EC 3.4.21.7]
* 102054848: trypsin [K01312; EC 3.4.21.4]
* 102055855: trypsin I-P1-like isoform X2 [K01312; EC 3.4.21.4]
* F2R (102055206): proteinase-activated receptor 1 [K03914]
* F2RL1 (102055035): proteinase-activated receptor 2 [K04234]
* F2RL2 (102050919): proteinase-activated receptor 3 [K04235]
* F2RL3 (102050650): proteinase-activated receptor 4 [K04236]
* PRLH (102046130): prolactin-releasing peptide [K05269]
* PRLHR (102058969): prolactin-releasing peptide receptor [K04314]
* 102056147: prolactin-releasing peptide receptor-like [K04314]
* 102048485: prolactin-releasing peptide receptor-like [K04314]
* PMCH (102059896): pro-MCH [K05229]
* 102048745: melanin-concentrating hormone receptor 1-like [K04320]
* FSHB (102052820): follitropin subunit beta [K05250]
* CGA (102047327): glycoprotein hormones alpha chain [K08522]
* FSHR (102050973): follicle-stimulating hormone receptor [K04247]
* LHCGR (102052549): LOW QUALITY PROTEIN: lutropin-choriogonadotropic hormone receptor [K04248]
* TSHB (102055291): thyrotropin subunit beta [K05251]
* GPHB5 (102057905): glycoprotein hormone beta-5 [K25484]
* TSHR (102049876): thyrotropin receptor isoform X1 [K04249]
* PTGDR (102052094): prostaglandin D2 receptor [K04332]
* PTGER2 (102052257): prostaglandin E2 receptor EP2 subtype [K04259]
* PTGER3 (102054271): prostaglandin E2 receptor EP3 subtype [K04260]
* PTGER4 (102050256): prostaglandin E2 receptor EP4 subtype [K04261]
* PTGFR (102051868): prostaglandin F2-alpha receptor isoform X1 [K04262]
* TBXA2R (102048928): thromboxane A2 receptor [K04264]
* ADORA1 (102050136): adenosine receptor A1 [K04265]
* ADORA2A (102052336): adenosine receptor A2a [K04266]
* ADORA2B (102048085): adenosine receptor A2b [K04267]
* ADORA3 (102054184): adenosine receptor A3 [K04268]
* 102054360: adenosine receptor A3-like isoform X1 [K04268]
* P2RY2 (102051280): P2Y purinoceptor 2 [K04269]
* P2RY1 (102057897): P2Y purinoceptor 1 [K04270]
* 102054915: P2Y purinoceptor 1-like [K04270]
* 106631486: P2Y purinoceptor 1-like [K04270]
* P2RY4 (102057816): P2Y purinoceptor 4 [K04271]
* P2RY6 (102051452): P2Y purinoceptor 6 [K04272]
* 102049640: lysophosphatidic acid receptor 6-like [K04273]
* LPAR6 (102051394): lysophosphatidic acid receptor 6 [K04273]
* 102049017: putative P2Y purinoceptor 10 [K04274]
* P2RY10 (102048841): putative P2Y purinoceptor 10 [K04274]
* P2RY14 (102045948): P2Y purinoceptor 14 [K04299]
* P2RY8 (102060131): P2Y purinoceptor 8 [K08386]
* P2RY13 (102058587): P2Y purinoceptor 13 [K08388]
* 102054631: G-protein coupled receptor 35-like [K04276]
* 102054974: G-protein coupled receptor 35-like [K04276]
* 102054801: G-protein coupled receptor 35-like [K04276]
* CNR1 (102046181): cannabinoid receptor 1 isoform X1 [K04277]
* CNR2 (102046578): cannabinoid receptor 2 [K04278]
* PTAFR (102058311): LOW QUALITY PROTEIN: platelet-activating factor receptor [K04279]
* 102056423: gonadotropin-releasing hormone II receptor-like [K04280]
* 102051034: gonadotropin-releasing hormone II receptor-like [K04280]
* 102051453: gonadotropin-releasing hormone II receptor-like [K04280]
* TRH (102053192): thyrotropin releasing hormone [K05253]
* TRHR (102055172): thyrotropin-releasing hormone receptor isoform X1 [K04282]
* 102054048: LOW QUALITY PROTEIN: thyrotropin-releasing hormone receptor-like [K04282]
* GPR50 (102055810): melatonin-related receptor [K04285]
* MTNR1A (102058642): melatonin receptor type 1A [K04285]
* MTNR1B (102058996): melatonin receptor type 1B [K04286]
* LPAR1 (102058846): lysophosphatidic acid receptor 1 [K04289]
* 102050804: lysophosphatidic acid receptor 1-like [K04289]
* LPAR2 (102058075): lysophosphatidic acid receptor 2 [K04291]
* LPAR3 (102053547): lysophosphatidic acid receptor 3 [K04294]
* LPAR4 (102058845): lysophosphatidic acid receptor 4 [K04275]
* S1PR1 (102050605): sphingosine 1-phosphate receptor 1 [K04288]
* S1PR2 (102058941): sphingosine 1-phosphate receptor 2 [K04292]
* S1PR3 (102053622): sphingosine 1-phosphate receptor 3 [K04290]
* S1PR4 (102053893): sphingosine 1-phosphate receptor 4 [K04293]
* 102049837: leukotriene B4 receptor 1-like [K04296]
* MAS1 (102055951): proto-oncogene Mas [K04303]
* INSL5 (102052368): insulin-like peptide INSL5 [K22001]
* RXFP1 (102046199): relaxin receptor 1 [K04306]
* RXFP3 (102051458): relaxin-3 receptor 1 [K08397]
* CYSLTR1 (102048668): cysteinyl leukotriene receptor 1 [K04322]
* CYSLTR2 (102055048): cysteinyl leukotriene receptor 2 [K04323]
* CALCB (102059132): calcitonin gene-related peptide 2 isoform X1 [K12332]
* ADM (114016804): ADM [K12333]
* ADM2 (102050122): ADM2 [K25343]
* IAPP (102049801): islet amyloid polypeptide isoform X1 [K08039]
* CALCR (102055910): calcitonin receptor [K04576]
* CALCRL (102058299): calcitonin gene-related peptide type 1 receptor isoform X1 [K04577]
* CRH (102059415): corticoliberin [K05256]
* UCN3 (114016168): urocortin-3 [K05257]
* CRHR1 (102049124): corticotropin-releasing factor receptor 1 [K04578]
* CRHR2 (102050174): corticotropin-releasing factor receptor 2 isoform X1 [K04579]
* GIP (102058377): gastric inhibitory polypeptide [K05258]
* 102046533: gastric inhibitory polypeptide receptor [K04580]
* GCG (102058164): glucagon isoform X1 [K05259]
* 102047922: exendin-3-like [K05259]
* GCGR (102059280): glucagon receptor isoform X1 [K04583]
* 102049055: glucagon receptor-like [K04583]
* GLP1R (102056880): glucagon-like peptide 1 receptor [K04581]
* GLP2R (102052618): glucagon-like peptide 2 receptor [K04582]
* GHRHR (102051203): growth hormone-releasing hormone receptor [K04584]
* PTH (102049135): parathyroid hormone [K05261]
* 102057917: LOW QUALITY PROTEIN: parathyroid hormone/parathyroid hormone-related peptide receptor-like [K04585]
* PTH1R (102054060): parathyroid hormone/parathyroid hormone-related peptide receptor [K04585]
* ADCYAP1 (102051787): LOW QUALITY PROTEIN: pituitary adenylate cyclase-activating polypeptide [K05262]
* ADCYAP1R1 (102050696): pituitary adenylate cyclase-activating polypeptide type I receptor isoform X4 [K04587]
* SCTR (102046915): secretin receptor [K04588]
* VIP (102048860): VIP peptides [K05264]
* 102059799: vasoactive intestinal polypeptide receptor 1-like [K04589]
* VIPR1 (102050863): vasoactive intestinal polypeptide receptor [K04589]
* 102051376: vasoactive intestinal polypeptide receptor-like [K04589]
* VIPR2 (102045873): vasoactive intestinal polypeptide receptor 2 isoform X1 [K04590]
* GRM2 (102049507): metabotropic glutamate receptor 2 [K04605]
* GRM3 (102057003): metabotropic glutamate receptor 3 [K04606]
* GRM4 (102056863): LOW QUALITY PROTEIN: metabotropic glutamate receptor 4 [K04607]
* 102054087: metabotropic glutamate receptor 5 isoform X1 [K04604]
* GRM7 (102051550): metabotropic glutamate receptor 7 isoform X1 [K04609]
* GRM8 (102049020): metabotropic glutamate receptor 8 isoform X2 [K04610]
* GABBR2 (102056468): gamma-aminobutyric acid type B receptor subunit 2 [K04615]
* GABBR1 (102051976): gamma-aminobutyric acid type B receptor subunit 1 [K04615]
* GPR156 (102059101): probable G-protein coupled receptor 156 [K04617]
* PAQR9 (102049605): LOW QUALITY PROTEIN: membrane progestin receptor epsilon [K26170]
* GRIN1 (102047364): glutamate receptor ionotropic, NMDA 1 isoform X1 [K05208]
* GRIN2A (102048497): glutamate receptor ionotropic, NMDA 2A isoform X1 [K05209]
* GRIN2B (102049246): glutamate receptor ionotropic, NMDA 2B [K05210]
* GRIN2C (102046514): glutamate receptor ionotropic, NMDA 2C [K05211]
* 102049686: glutamate receptor ionotropic, NMDA 2D-like [K05212]
* GRIN3A (102050679): glutamate receptor ionotropic, NMDA 3A isoform X2 [K05213]
* GRIN3B (102047650): LOW QUALITY PROTEIN: glutamate receptor ionotropic, NMDA 3B [K05214]
* GABRA5 (102047173): gamma-aminobutyric acid receptor subunit alpha-5 isoform X1 [K05175]
* GABRA4 (102056020): gamma-aminobutyric acid receptor subunit alpha-4 [K05175]
* GABRA2 (102052579): gamma-aminobutyric acid receptor subunit alpha-2 [K05175]
* GABRA3 (102059185): gamma-aminobutyric acid receptor subunit alpha-3 [K05175]
* GABRA6 (102048453): gamma-aminobutyric acid receptor subunit alpha-6 [K05175]
* GABRA1 (102048626): gamma-aminobutyric acid receptor subunit alpha-1 isoform X1 [K05175]
* GABRB3 (102047346): gamma-aminobutyric acid receptor subunit beta-3 [K05181]
* GABRB2 (102048169): gamma-aminobutyric acid receptor subunit beta-2 isoform X2 [K05181]
* GABRB1 (102052751): gamma-aminobutyric acid receptor subunit beta-1 [K05181]
* GABRD (102046362): gamma-aminobutyric acid receptor subunit delta isoform X3 [K05184]
* GABRE (102059356): gamma-aminobutyric acid receptor subunit epsilon [K05185]
* GABRG3 (102046998): gamma-aminobutyric acid receptor subunit gamma-3 [K05186]
* GABRG1 (102055856): gamma-aminobutyric acid receptor subunit gamma-1 [K05186]
* GABRG2 (102050716): gamma-aminobutyric acid receptor subunit gamma-2 [K05186]
* GABRP (102057078): gamma-aminobutyric acid receptor subunit pi [K05189]
* 102053854: gamma-aminobutyric acid receptor subunit pi-like [K05189]
* GABRR2 (102060178): gamma-aminobutyric acid receptor subunit rho-2 isoform X1 [K05190]
* GABRR1 (102045734): gamma-aminobutyric acid receptor subunit rho-1 isoform X1 [K05190]
* GABRR3 (102045998): gamma-aminobutyric acid receptor subunit rho-3 [K05190]
* GABRQ (102058895): gamma-aminobutyric acid receptor subunit theta isoform X1 [K05192]
* LYPD6 (102057212): ly6/PLAUR domain-containing protein 6 [K25367]
* LYPD6B (102052808): ly6/PLAUR domain-containing protein 6B [K25368]
* CHRNA1 (102054350): acetylcholine receptor subunit alpha isoform X1 [K04803]
* CHRNA2 (102058968): neuronal acetylcholine receptor subunit alpha-2 isoform X1 [K04804]
* CHRNA3 (102057555): neuronal acetylcholine receptor subunit alpha-3 isoform X2 [K04805]
* CHRNA4 (102047134): neuronal acetylcholine receptor subunit alpha-4 [K04806]
* CHRNA5 (102059783): neuronal acetylcholine receptor subunit alpha-5 [K04807]
* CHRNA6 (102055572): neuronal acetylcholine receptor subunit alpha-6 [K04808]
* CHRNA7 (102054617): neuronal acetylcholine receptor subunit alpha-7 [K04809]
* 102054706: LOW QUALITY PROTEIN: neuronal acetylcholine receptor subunit alpha-7-like [K04809]
* CHRNA9 (102046724): neuronal acetylcholine receptor subunit alpha-9 [K04810]
* CHRNA10 (102048297): neuronal acetylcholine receptor subunit alpha-10 [K04811]
* CHRNB3 (102055738): neuronal acetylcholine receptor subunit beta-3 isoform X1 [K04814]
* CHRNB4 (102057723): neuronal acetylcholine receptor subunit beta-4 [K04815]
* CHRND (102057570): LOW QUALITY PROTEIN: acetylcholine receptor subunit delta [K04816]
* CHRNG (102048945): LOW QUALITY PROTEIN: acetylcholine receptor subunit gamma [K04818]
* P2RX1 (102059123): P2X purinoceptor 1 isoform X1 [K05215]
* P2RX3 (102053313): P2X purinoceptor 3 [K05217]
* P2RX4 (102054376): P2X purinoceptor 4 isoform X1 [K05218]
* P2RX5 (102046370): P2X purinoceptor 5 isoform X4 [K05219]
* P2RX7 (102054201): P2X purinoceptor 7 isoform X1 [K05220]
* P2RX6 (102056684): LOW QUALITY PROTEIN: P2X purinoceptor 6 [K05221]
* GRIA1 (102049298): glutamate receptor 1 isoform X5 [K05197]
* GRIA2 (102047853): glutamate receptor 2 isoform X2 [K05198]
* GRIA3 (102059382): glutamate receptor 3 isoform X1 [K05199]
* GRIA4 (102059092): glutamate receptor 4 isoform X1 [K05200]
* GRIK1 (102052771): glutamate receptor ionotropic, kainate 1 [K05201]
* GRIK2 (102054586): glutamate receptor ionotropic, kainate 2 isoform X1 [K05202]
* GRIK3 (102047289): glutamate receptor ionotropic, kainate 3 [K05203]
* GRIK4 (102051085): glutamate receptor ionotropic, kainate 4 [K05204]
* 102048925: glutamate receptor ionotropic, kainate 5-like [K05205]
* GRID1 (102060005): LOW QUALITY PROTEIN: glutamate receptor ionotropic, delta-1 [K05206]
* GRID2 (102056626): LOW QUALITY PROTEIN: glutamate receptor ionotropic, delta-2 [K05207]
* GLRA1 (102049885): glycine receptor subunit alpha-1 isoform X1 [K05193]
* GLRA2 (102058911): glycine receptor subunit alpha-2 isoform X4 [K05194]
* GLRA3 (102058414): glycine receptor subunit alpha-3 isoform X1 [K05195]
* GLRB (102046536): glycine receptor subunit beta isoform X1 [K05196]
* TRPV1 (102046205): transient receptor potential cation channel subfamily V member 1 isoform X3 [K05222]
* TSPO (102054831): translocator protein [K05770]
* NR3C1 (102051596): glucocorticoid receptor [K05771]
* GH1 (102050341): somatotropin [K05438]
* GHR (102049860): growth hormone receptor isoform X3 [K05080]
* THRB (102056787): thyroid hormone receptor beta isoform X1 [K08362]
* LEP (106631443): leptin [K05424]
* LEPR (102049003): leptin receptor isoform X8 [K05062]
* PRL (102051915): prolactin [K05439]
* 102047707: prolactin-like [K05439]
* PRLR (102047942): prolactin receptor isoform X1 [K05081]
* PGRMC2 (102059639): membrane-associated progesterone receptor component 2 [K17278]
* TMEM97 (102047855): sigma intracellular receptor 2 isoform X1 [K26171]
